Organism: Janthinobacterium tructae. Proteins placed by automatic annotation (unreviewed entries).

Sub-pathway: thiamine phosphate from 4-amino-2-methyl-5-diphosphomethylpyrimidine and 4-methyl-5-(2-phosphoethyl)-thiazole
Step 1 of 1: thiamine phosphate synthase (EC 2.5.1.3). Genes: thiE (FJQ89_22160, A0A4Y6RIQ5)
  4-methyl-5-(2-phosphooxyethyl)-thiazole + 4-amino-2-methyl-5-(diphosphooxymethyl)pyrimidine + H(+) = thiamine phosphate + diphosphate [RHEA:22328]
  2-[(2R,5Z)-2-carboxy-4-methylthiazol-5(2H)-ylidene]ethyl phosphate + 4-amino-2-methyl-5-(diphosphooxymethyl)pyrimidine + 2 H(+) = thiamine phosphate + CO2 + diphosphate [RHEA:47844]
  2-(2-carboxy-4-methylthiazol-5-yl)ethyl phosphate + 4-amino-2-methyl-5-(diphosphooxymethyl)pyrimidine + 2 H(+) = thiamine phosphate + CO2 + diphosphate [RHEA:47848]

Sub-pathway: thiamine diphosphate from thiamine phosphate
Step 1 of 1: thiamine-phosphate kinase (EC 2.7.4.16). Genes: thiL (FJQ89_15540, A0A4Y6RHA7)
  thiamine phosphate + ATP = thiamine diphosphate + ADP [RHEA:15913]

Not placed at a step:
Member: phosphomethylpyrimidine synthase (EC 4.1.99.17). Genes: thiC (FJQ89_22140, A0A4Y6RK73)
  5-amino-1-(5-phospho-beta-D-ribosyl)imidazole + S-adenosyl-L-methionine = 4-amino-2-methyl-5-(phosphooxymethyl)pyrimidine + CO + 5'-deoxyadenosine + formate + L-methionine + 3 H(+) [RHEA:24840]
Member: thiazole synthase (EC 2.8.1.10). Genes: thiG (FJQ89_22150, A0A4Y6RIG6), thiG (FJQ89_27150, A0A4Y6RMP2)
  [ThiS sulfur-carrier protein]-C-terminal-Gly-aminoethanethioate + 2-iminoacetate + 1-deoxy-D-xylulose 5-phosphate = [ThiS sulfur-carrier protein]-C-terminal Gly-Gly + 2-[(2R,5Z)-2-carboxy-4-methylthiazol-5(2H)-ylidene]ethyl phosphate + 2 H2O + H(+) [RHEA:26297]
Other members. Genes: FJQ89_14595 (A0A4Y6RES0), FJQ89_22155 (A0A4Y6RNW2)

Pathway: thiamine diphosphate biosynthesis (cofactor biosynthesis) in Janthinobacterium tructae.
